# Cyanoamino acid metabolism - Burkholderia mayonis
KEGG pathway buu00460
Organism: Burkholderia mayonis (Prokaryotes > Bacteria > Betaproteobacteria > Burkholderia)
Projected from a reference pathway through KEGG orthologs, so not all of it need apply to this organism.
Class: Metabolism > Metabolism of other amino acids

Reactions
* L-Asparagine => L-Aspartate. L-Asparagine + H2O <=> L-Aspartate + Ammonia (R00485, EC 3.5.1.1). Catalysed by L-asparaginase: WS70_07605; L-asparaginase / beta-aspartyl-peptidase: WS70_24345.
* 3-Cyano-L-alanine => gamma-Glutamyl-beta-cyanoalanine. 3-Cyano-L-alanine + L-Glutamate <=> gamma-Glutamyl-beta-cyanoalanine + H2O (R03970, EC 2.3.2.2). Catalysed by gamma-glutamyltranspeptidase / glutathione hydrolase: WS70_14300, WS70_15355, WS70_24090.
* 3-Aminopropiononitrile => gamma-Glutamyl-beta-aminopropiononitrile. 3-Aminopropiononitrile + L-Glutamate <=> gamma-Glutamyl-beta-aminopropiononitrile + H2O (R03971, EC 2.3.2.2). Catalysed by gamma-glutamyltranspeptidase / glutathione hydrolase: WS70_14300, WS70_15355, WS70_24090.
* Glycine <=> L-Serine. 5,10-Methylenetetrahydrofolate + Glycine + H2O <=> Tetrahydrofolate + L-Serine (R00945, EC 2.1.2.1). Catalysed by glycine hydroxymethyltransferase: glyA (WS70_14065), glyA (WS70_20235).
